GMP biosynthesis in Deinococcus soli (ex Cha et al. 2016)

Class: Purine metabolism. Proteins placed by automatic annotation (unreviewed entries).

Sub-pathway: GMP from XMP (L-Gln route)
Step 1 of 1: GMP synthase (glutamine-hydrolyzing) (EC 6.3.5.2). Genes: guaA (SY84_13250, A0A0F7JPY9)
  XMP + L-glutamine + ATP + H2O = GMP + L-glutamate + AMP + diphosphate + 2 H(+) [RHEA:11680]
